phaeogem Chrysoparadoxa australica: L-phenylalanine biosynthesis I
Organism: Chrysoparadoxa australica
3 reactions and 22 genes.

1. Chorismate pyruvatemutase
   chorismate <=> prephenate  (cytosol)
   Genes: (C_australica_Contig_133_19_12) or (C_australica_Contig_2285_3_1) or (C_australica_Contig_20965_1_1)

2. Prephenate hydro-lyase (decarboxylating)
   H+ + prephenate <=> 3-phenyl-2-oxopropanoate + H2O + CO2  (cytosol)
   Genes: (C_australica_Contig_3185_3_1 and C_australica_Contig_336_14_1) or (C_australica_Contig_1284_6_2 and C_australica_Contig_4213_1_1) or (C_australica_Contig_1284_6_2) or (C_australica_Contig_336_14_1) or (C_australica_Contig_20965_1_1) or (C_australica_Contig_2285_3_1) or (C_australica_Contig_272_1_4)

3. L-Phenylalanine:2-oxoglutarate aminotransferase
   L-phenylalanine + 2-oxoglutarate <=> 3-phenyl-2-oxopropanoate + L-glutamate  (cytosol)
   Genes: (C_australica_Contig_51_8_2) or (C_australica_Contig_234_13_4) or (C_australica_Contig_88_22_2) or (C_australica_Contig_16646_1_1) or (C_australica_Contig_1168_1_1) or (C_australica_Contig_4268_1_1) or (C_australica_Contig_10406_1_1 and C_australica_Contig_992_4_1) or (C_australica_Contig_5652_2_1) or (C_australica_Contig_7_51_1 and C_australica_Contig_470_6_1) or (C_australica_Contig_4326_1_1 and C_australica_Contig_12121_1_1) or (C_australica_Contig_9864_1_1)